2803918.3 (emmamglass/ProbioticsAndWomensHealth): Histidine metabolism
Organism: Marinobacter mangrovi
13 reactions and 21 genes.
The model file names no subsystems; reactions are grouped by the subsystem or pathway that their identifiers have in BiGG, VMH, KEGG or MetaCyc, so a group may be only a fragment of its pathway.
The model names genes by KEGG entries, such as svt:SVTN_30075. These are probably homologs, not this organism's own genes.

1. N-Methylhistamine:Oxygen Oxidoreductase (Deaminating) (Copper-Containing), EC 1.4.3.4
   3-Methylhistamine + H2O + O2 -> Methylimidazoleacetaldehyde + NH3 + H2O2  (cytosol)
   Genes: svt:SVTN_30075

2. Imidazole acetaldehyde:NAD+ oxidoreductase, EC 1.2.1.3
   Imidazole acetaldehyde + H2O + NAD <-> 4-Imidazoleacetate + NADH + 2 H+  (cytosol)
   Genes: bxe:Bxe_A0172 or mad:HP15_3945 or sld:T261_0279

3. Phosphoribosyladenosine Triphosphate:Pyrophosphate Phosphoribosyltransferase, EC 2.4.2.17
   ATP + PRPP -> PPi + H+ + Phosphoribosyl-ATP  (cytosol)
   Genes: maq:Maqu_2702 or mari:ACP86_02840

4. Phosphoribosyl-Atp Pyrophosphatase, EC 3.6.1.31
   Phosphoribosyl-ATP + H2O -> PPi + 2 H+ + Phosphoribosyl-AMP  (cytosol)
   Genes: ome:OLMES_1000 or psl:Psta_2019

5. 1-(5-phospho-D-ribosyl)-AMP 1,6-hydrolase, EC 3.5.4.19
   Phosphoribosyl-AMP + H2O <-> phosphoribosylformiminoaicar-phosphate  (cytosol)
   Genes: msr:AU15_02755 or psl:Psta_2019

6. 1-(5-Phosphoribosyl)-5-[(5-Phosphoribosylamino)Methylideneamino]Imidazole-4-Carboxamide Ketol-Isomerase, EC 5.3.1.16
   phosphoribosylformiminoaicar-phosphate <-> phosphoribulosylformimino-AICAR-phosphate  (cytosol)
   Genes: ksc:CD178_01625 or msr:AU15_11640

7. GLUTAMIDOTRANS-RXN, EC 2.4.2.-, 4.1.3.-, 4.3.2.10
   phosphoribulosylformimino-AICAR-phosphate + L-Glutamine -> D-erythro-imidazol-glycerol-phosphate + L-Glutamate + H+ + AICAR  (cytosol)
   Genes: msx:AU14_04565 or msr:AU15_11635 or rsy:RSUY_05230

8. 5-Amino-2-oxopentanoate:2-oxoglutarate aminotransferase, EC 2.6.1.9
   imidazole acetol-phosphate + L-Glutamate <-> L-histidinol-phosphate + 2-Oxoglutarate  (cytosol)
   Genes: msq:BKP64_02285 or mhc:MARHY2257

9. D-erythro-1-(Imidazol-4-yl)glycerol 3-phosphate hydro-lyase, EC 4.2.1.19
   D-erythro-imidazol-glycerol-phosphate -> H2O + imidazole acetol-phosphate  (cytosol)
   Genes: mari:ACP86_05425

10. Histidinol dehydrogenase, EC 1.1.1.23
   L-Histidinol + NAD <-> NADH + H+ + L-Histidinal  (cytosol)
   Genes: mpq:ABA45_12665

11. Histidinal dehydrogenase, EC 1.1.1.23
   L-Histidinal + H2O + NAD <-> NADH + 2 H+ + L-Histidine  (cytosol)
   Genes: mpq:ABA45_12665

12. L-Histidine Ammonia-Lyase (Urocanate-Forming), EC 4.3.1.3
   L-Histidine -> Urocanate + NH3  (cytosol)
   Genes: ceg:D0C16_16365

13. S-adenosyl-L-methionine:L-histidine Nalpha-methyltransferase, EC 2.1.1.44
   3 S-Adenosyl-L-methionine + L-Histidine <-> Hercynine + 3 S-Adenosyl-homocysteine + 3 H+  (cytosol)
   Genes: scl:sce7073 or axe:P40_15710